Threonine and Lysine Metabolism in Pseudomonas lutea DSM 17257
Subsystem of EMBL GEMs Pseudomonas lutea DSM 17257, a genome-scale metabolic model of Pseudomonas lutea DSM 17257. It holds 12 reactions and 18 genes.
The model file names no subsystems; reactions are grouped by the subsystem or pathway that their identifiers have in BiGG, VMH, KEGG or MetaCyc, so a group may be only a fragment of its pathway.

reaction | equation | compartment | EC | gene rule | PMID
ASAD: Aspartate-semialdehyde dehydrogenase | L-Aspartate 4-semialdehyde + Nicotinamide adenine dinucleotide phosphate + Phosphate <=> 4-Phospho-L-aspartate + H+ + Nicotinamide adenine dinucleotide phosphate - reduced | cytosol | 1.2.1.11 | WP_037011747.1 | -
ASPK: Aspartate kinase | L-Aspartate + ATP <=> 4-Phospho-L-aspartate + ADP | cytosol | 2.7.2.4 | WP_037013734.1 | -
ATHRDHr: L-allo-threonine dehydrogenase | L-Allo-threonine + Nicotinamide adenine dinucleotide phosphate <=> L-2-Amino-3-oxobutanoate + H+ + Nicotinamide adenine dinucleotide phosphate - reduced | cytosol | 1.1.1.381 | WP_037012531.1 or WP_037015656.1 | -
DHDPS: Dihydrodipicolinate synthase | L-Aspartate 4-semialdehyde + Pyruvate => 2,3-Dihydrodipicolinate + H+ + 2 H2O | cytosol | - | WP_037012094.1 or WP_037014001.1 | -
DHDPRy: Dihydrodipicolinate reductase (NADPH) | 2,3-Dihydrodipicolinate + H+ + Nicotinamide adenine dinucleotide phosphate - reduced => Nicotinamide adenine dinucleotide phosphate + 2,3,4,5-Tetrahydrodipicolinate | cytosol | 1.3.1.26 | WP_037015146.1 | -
THDPS: Tetrahydrodipicolinate succinylase | H2O + Succinyl-CoA + 2,3,4,5-Tetrahydrodipicolinate => Coenzyme A + N-Succinyl-2-L-amino-6-oxoheptanedioate | cytosol | 2.3.1.117 | WP_037014279.1 | -
SDPTA: Succinyldiaminopimelate transaminase | 2-Oxoglutarate + N-Succinyl-LL-2,6-diaminoheptanedioate <=> L-Glutamate + N-Succinyl-2-L-amino-6-oxoheptanedioate | cytosol | 2.6.1.17 | WP_037014271.1 | -
HSK: Homoserine kinase | ATP + L-Homoserine => ADP + H+ + O-Phospho-L-homoserine | cytosol | 2.7.1.39 | WP_037017084.1 | -
THRS: Threonine synthase | H2O + O-Phospho-L-homoserine => Phosphate + L-Threonine | cytosol | 4.2.3.1 | WP_037012431.1 | -
SDPDS: Succinyl-diaminopimelate desuccinylase | H2O + N-Succinyl-LL-2,6-diaminoheptanedioate => LL-2,6-Diaminoheptanedioate + Succinate | cytosol | 3.5.1.18 | WP_037009173.1 or WP_037010600.1 or WP_037010727.1 or WP_037012340.1 | -
DAPE: Diaminopimelate epimerase | LL-2,6-Diaminoheptanedioate <=> Meso-2,6-Diaminoheptanedioate | cytosol | 5.1.1.7 | WP_037012148.1 or WP_037016597.1 | -
DAPDC: Diaminopimelate decarboxylase | Meso-2,6-Diaminoheptanedioate + H+ => CO2 + L-Lysine | cytosol | 4.1.1.20 | WP_037016594.1 | -

Genes: WP_037011747.1, WP_037013734.1, WP_037012531.1, WP_037015656.1, WP_037016594.1, WP_037012148.1, WP_037016597.1, WP_037015146.1, WP_037012094.1, WP_037014001.1, WP_037017084.1, WP_037009173.1, WP_037010600.1, WP_037010727.1, WP_037012340.1, WP_037014271.1, WP_037014279.1, WP_037012431.1